Protein lipoylation via endogenous pathway in Lutibacter flavus

Class: Protein modification. Proteins placed by automatic annotation (unreviewed entries).

Sub-pathway: protein N(6)-(lipoyl)lysine from octanoyl-[acyl-carrier-protein]
Step 1 of 2: lipoyl(octanoyl) transferase (EC 2.3.1.181). Genes: lipB (SAMN04488111_2805, A0A238YU61)
  octanoyl-[ACP] + L-lysyl-[protein] = N(6)-octanoyl-L-lysyl-[protein] + holo-[ACP] + H(+) [RHEA:17665]
Step 2 of 2: lipoyl synthase (EC 2.8.1.8). Genes: lipA (SAMN04488111_0338, A0A238VG58)
  [[Fe-S] cluster scaffold protein carrying a second [4Fe-4S](2+) cluster] + N(6)-octanoyl-L-lysyl-[protein] + 2 oxidized [2Fe-2S]-[ferredoxin] + 2 S-adenosyl-L-methionine + 4 H(+) = [[Fe-S] cluster scaffold protein] + N(6)-[(R)-dihydrolipoyl]-L-lysyl-[protein] + 4 Fe(3+) + 2 hydrogen sulfide + 2 5'-deoxyadenosine + 2 L-methionine + 2 reduced [2Fe-2S]-[ferredoxin] [RHEA:16585]
